L-threonine biosynthesis in Sulfurimonas autotrophica DSM 16294

Class: Amino-acid biosynthesis. Proteins placed by automatic annotation (unreviewed entries).

Sub-pathway: L-threonine from L-aspartate
Step 1 of 5: aspartate kinase (EC 2.7.2.4). Genes: Saut_1702 (E0UPT7)
  L-aspartate + ATP = 4-phospho-L-aspartate + ADP [RHEA:23776]
Step 2 of 5: aspartate-semialdehyde dehydrogenase (EC 1.2.1.11). Genes: asd (Saut_0664, E0UQ38)
  L-aspartate 4-semialdehyde + phosphate + NADP(+) = 4-phospho-L-aspartate + NADPH + H(+) [RHEA:24284]
Step 4 of 5: homoserine kinase (EC 2.7.1.39). Genes: thrB (Saut_0700, E0UQE7)
  L-homoserine + ATP = O-phospho-L-homoserine + ADP + H(+) [RHEA:13985]
Step 5 of 5: threonine synthase (EC 4.2.3.1). Genes: Saut_0814 (E0UQY2)
  O-phospho-L-homoserine + H2O = L-threonine + phosphate [RHEA:10840]

Not placed at a step:
Other members. Genes: Saut_1911 (E0UQZ8)
